One subsystem of AGORA2 Adlercreutzia muris DSM 29508, a genome-scale metabolic model of Adlercreutzia muris DSM 29508, version 2.01: 11 reactions and 11 genes.

- ATP + 5-Phospho-alpha-D-ribose 1-diphosphate -> Diphosphate + 1-(5-Phosphoribosyl)-ATP in the cytosol. ATP phosphoribosyltransferase (EC 2.4.2.17), encoded by Adlercreutzia_muris_DSM_29508.RAST.CDS.1265 or (unknown gene and Adlercreutzia_muris_DSM_29508.RAST.CDS.1265). MetaNetX MNXR68424.
- H2O + 1-(5-Phosphoribosyl)-ATP -> H+ + Diphosphate + 1-(5-Phosphoribosyl)-AMP in the cytosol. phosphoribosyl-ATP pyrophosphatase (EC 3.6.1.31), encoded by Adlercreutzia_muris_DSM_29508.RAST.CDS.254 and Adlercreutzia_muris_DSM_29508.RAST.CDS.1272. MetaNetX MNXR4426.
- H2O + 1-(5-Phosphoribosyl)-AMP -> 1-(5-Phosphoribosyl)-5-[(5-phosphoribosylamino)methylideneamino]imidazole-4-carboxamide in the cytosol. phosphoribosyl-AMP cyclohydrolase (EC 3.5.4.19), encoded by Adlercreutzia_muris_DSM_29508.RAST.CDS.254 and Adlercreutzia_muris_DSM_29508.RAST.CDS.1272. MetaNetX MNXR4424.
- 1-(5-Phosphoribosyl)-5-[(5-phosphoribosylamino)methylideneamino]imidazole-4-carboxamide <-> 5-[(5-phospho-1-deoxyribulos-1-ylamino)methylideneamino]-1-(5-phosphoribosyl)imidazole-4-carboxamide in the cytosol. 1-(5-phosphoribosyl)-5-[(5-phosphoribosylamino)methylideneamino)imidazole-4-carboxamide isomerase (EC 5.3.1.16), encoded by Adlercreutzia_muris_DSM_29508.RAST.CDS.1270. MetaNetX MNXR4439.
- L-glutamine + 5-[(5-phospho-1-deoxyribulos-1-ylamino)methylideneamino]-1-(5-phosphoribosyl)imidazole-4-carboxamide -> 5-Amino-1-(5-Phospho-D-ribosyl)imidazole-4-carboxamide + D-erythro-1-(Imidazol-4-yl)glycerol 3-phosphate + L-glutamate + H+ in the cytosol. Imidazole-glycerol-3-phosphate synthase (EC 2.4.2.-), encoded by Adlercreutzia_muris_DSM_29508.RAST.CDS.1271 and Adlercreutzia_muris_DSM_29508.RAST.CDS.1269. MetaNetX MNXR31741.
- D-erythro-1-(Imidazol-4-yl)glycerol 3-phosphate -> H2O + 3-(Imidazol-4-yl)-2-oxopropyl phosphate in the cytosol. imidazoleglycerol-phosphate dehydratase (EC 4.2.1.19), encoded by Adlercreutzia_muris_DSM_29508.RAST.CDS.1268. MetaNetX MNXR3090.
- 2-Oxoglutarate + L-Histidinol phosphate <-> L-glutamate + 3-(Imidazol-4-yl)-2-oxopropyl phosphate in the cytosol. Histidinol-phosphate aminotransferase (EC 2.6.1.9), encoded by Adlercreutzia_muris_DSM_29508.RAST.CDS.1267 and unknown gene. MetaNetX MNXR31722.
- H2O + L-Histidinol phosphate -> L-Histidinol + phosphate in the cytosol. histidinol-phosphatase (EC 3.1.3.15), encoded by Adlercreutzia_muris_DSM_29508.RAST.CDS.1731. MetaNetX MNXR2969.
- L-Histidinol + NAD+ <-> H+ + L-Histidinal + NADH in the cytosol. L-histidinol:NAD+ oxidoreductase, encoded by Adlercreutzia_muris_DSM_29508.RAST.CDS.1266. MetaNetX MNXR58251.
- H2O + L-Histidinal + NAD+ -> 2 H+ + L-histidine + NADH in the cytosol. L-histidinal:NAD+ oxidoreductase, encoded by Adlercreutzia_muris_DSM_29508.RAST.CDS.1266. MetaNetX MNXR59227.
- H2O + Indole-3-acetamide -> indole-3-acetate + Ammonium in the cytosol. iad[c] amidohydrolase (EC 3.5.1.4), encoded by Adlercreutzia_muris_DSM_29508.RAST.CDS.1844. MetaNetX MNXR81679.

Genes: Adlercreutzia_muris_DSM_29508.RAST.CDS.1265, Adlercreutzia_muris_DSM_29508.RAST.CDS.1266, Adlercreutzia_muris_DSM_29508.RAST.CDS.1731, Adlercreutzia_muris_DSM_29508.RAST.CDS.1267, Adlercreutzia_muris_DSM_29508.RAST.CDS.1271, Adlercreutzia_muris_DSM_29508.RAST.CDS.1269, Adlercreutzia_muris_DSM_29508.RAST.CDS.1268, Adlercreutzia_muris_DSM_29508.RAST.CDS.1844, Adlercreutzia_muris_DSM_29508.RAST.CDS.254, Adlercreutzia_muris_DSM_29508.RAST.CDS.1272, Adlercreutzia_muris_DSM_29508.RAST.CDS.1270

Subsystem: Histidine metabolism